# Phosphonate and phosphinate metabolism - Quillaja saponaria (soapbark tree)
KEGG pathway qsa00440
Organism: Quillaja saponaria (soapbark tree) (Eukaryotes > Plants > Eudicots > Quillaja family)
Genes are placed on KEGG's reference pathway by orthology. The organism may not use every step.
Class: Metabolism > Metabolism of other amino acids

[Reactions]
  2-Aminoethylphosphonate => CMP-2-aminoethylphosphonate. CTP + 2-Aminoethylphosphonate <=> Diphosphate + CMP-2-aminoethylphosphonate (R04247, EC 2.7.7.14). Catalysed by ethanolamine-phosphate cytidylyltransferase: O6P43_007808, O6P43_003891.
  CMP-2-aminoethylphosphonate => Diacylglyceryl-2-aminoethylphosphonate. CMP-2-aminoethylphosphonate + 1,2-Diacyl-sn-glycerol <=> CMP + Diacylglyceryl-2-aminoethylphosphonate (R04920, EC 2.7.8.1). Catalysed by ethanolaminephosphotransferase: O6P43_017103, O6P43_032827.
  N-Trimethyl-2-aminoethylphosphonate => CMP-N-trimethyl-2-aminoethylphosphonate. CTP + N-Trimethyl-2-aminoethylphosphonate <=> Diphosphate + CMP-N-trimethyl-2-aminoethylphosphonate (R02590, EC 2.7.7.15). Catalysed by choline-phosphate cytidylyltransferase: O6P43_026316.
